Organism: Prunus persica
Source: PlantRegMap
Method: promoter motif matches that lie in conserved elements or pass the FunTFBS conservation filter

Targets with a functional binding site (FunTFBS) (3):
Prupe.2G127800, Prupe.7G022800, Prupe.8G072900

Targets with a motif in a conserved element (46):
Prupe.1G218000, Prupe.1G249600, Prupe.1G348700, Prupe.1G358500, Prupe.2G096200, Prupe.2G123100, Prupe.2G136600, Prupe.2G145900, Prupe.2G151200, Prupe.2G182800, Prupe.2G208900, Prupe.2G236700, Prupe.2G270500, Prupe.2G302400, Prupe.3G047900, Prupe.3G107000, Prupe.3G183900, Prupe.3G198900, Prupe.3G214500, Prupe.3G234100, Prupe.3G249300, Prupe.3G310100, Prupe.4G079000, Prupe.4G255300, Prupe.4G274100,
Prupe.5G032400, Prupe.5G070900, Prupe.5G116300, Prupe.5G166100, Prupe.6G097000, Prupe.6G144300, Prupe.6G189400, Prupe.6G223500, Prupe.6G249500, Prupe.6G338500, Prupe.7G084600, Prupe.7G104400, Prupe.7G104500, Prupe.7G135000, Prupe.7G142000, Prupe.7G201000, Prupe.7G205300, Prupe.7G246900, Prupe.7G268100, Prupe.8G172500, Prupe.8G239200

Regulon: Prupe.7G074200 targets
